# Vesicle trafficking > retrograde trafficking > vesicle tethering > COG tethering complex > component COG3

Organism: Zea mays
Source: MapMan bin assignment (MapMan store resource 537)

Genes assigned to this bin (1):
- LOC103643245 (conserved oligomeric Golgi complex subunit 3)

Identifier: 22.2.3.1.3
Parent bin: Vesicle trafficking > retrograde trafficking > vesicle tethering > COG tethering complex
